MapMan bin: Protein translocation > peroxisome > importomer translocation system
Species: Calamus simplicifolius
Database: MapMan bin assignment (PLAZA 5.0)
Identifier: 23.4.1
Parent bin: Protein translocation > peroxisome
Child terms with annotated genes: Protein translocation > peroxisome > importomer translocation system > cargo-receptor system (2); Protein translocation > peroxisome > importomer translocation system > cargo-receptor docking complex (5); Protein translocation > peroxisome > importomer translocation system > receptor monoubiquitination system (6); Protein translocation > peroxisome > importomer translocation system > receptor polyubiquitination system (2); Protein translocation > peroxisome > importomer translocation system > receptor export system (4)

Protein translocation > peroxisome > importomer translocation system > cargo-receptor system (2):
CALSI_Maker00007094, CALSI_Maker00027063

Protein translocation > peroxisome > importomer translocation system > cargo-receptor docking complex (5):
CALSI_Maker00012788, CALSI_Maker00038902, CALSI_Maker00039124, CALSI_Maker00040641, CALSI_Maker00045158

Protein translocation > peroxisome > importomer translocation system > receptor monoubiquitination system (6):
CALSI_Maker00032604, CALSI_Maker00035202, CALSI_Maker00034605, CALSI_Maker00014934, CALSI_Maker00030876, CALSI_Maker00035707

Protein translocation > peroxisome > importomer translocation system > receptor polyubiquitination system (2):
CALSI_Maker00019250, CALSI_Maker00026539

Protein translocation > peroxisome > importomer translocation system > receptor export system (4):
CALSI_Maker00006240, CALSI_Maker00002908, CALSI_Maker00035422, CALSI_Maker00044312
